Lipoprotein biosynthesis (diacylglyceryl transfer) in Carnobacterium viridans

Class: Protein modification. Proteins placed by automatic annotation (unreviewed entries).

Member: phosphatidylglycerol--prolipoprotein diacylglyceryl transferase (EC 2.5.1.145). Genes: lgt (SAMN04487752_1712, A0A1H0ZTS9), lgt (SAMN04487752_1729, A0A1H0ZUM3), lgt (SAMN04487752_2188, A0A1H1ANW8)
  L-cysteinyl-[prolipoprotein] + a 1,2-diacyl-sn-glycero-3-phospho-(1'-sn-glycerol) = an S-1,2-diacyl-sn-glyceryl-L-cysteinyl-[prolipoprotein] + sn-glycerol 1-phosphate + H(+) [RHEA:56712]
